UMP biosynthesis via de novo pathway in Chryseobacterium pennipullorum

Class: Pyrimidine metabolism. Proteins placed by automatic annotation (unreviewed entries).

Sub-pathway: (S)-dihydroorotate from bicarbonate
Step 1 of 3: carbamoyl-phosphate synthase (glutamine-hydrolyzing) (EC 6.3.5.5); glutaminase (EC 3.5.1.2). Genes: carA (DRF67_17465, A0A3D9ATC7)
  hydrogencarbonate + L-glutamine + 2 ATP + H2O = carbamoyl phosphate + L-glutamate + 2 ADP + phosphate + 2 H(+) [RHEA:18633]
  L-glutamine + H2O = L-glutamate + NH4(+) [RHEA:15889]
Step 1 of 3: carbamoyl-phosphate synthase (glutamine-hydrolyzing) (EC 6.3.5.5); carbamoyl-phosphate synthase (ammonia) (EC 6.3.4.16). Genes: carB (DRF67_17455, A0A3D9ATH9)
  hydrogencarbonate + L-glutamine + 2 ATP + H2O = carbamoyl phosphate + L-glutamate + 2 ADP + phosphate + 2 H(+) [RHEA:18633]
  hydrogencarbonate + NH4(+) + 2 ATP = carbamoyl phosphate + 2 ADP + phosphate + 2 H(+) [RHEA:18029]
Step 2 of 3: aspartate carbamoyltransferase (EC 2.1.3.2). Genes: pyrB (DRF67_17470, A0A3D9AU07)
  carbamoyl phosphate + L-aspartate = N-carbamoyl-L-aspartate + phosphate + H(+) [RHEA:20013]

Sub-pathway: orotate from (S)-dihydroorotate (quinone route)
Step 1 of 1: dihydroorotate dehydrogenase (quinone) (EC 1.3.5.2). Genes: pyrD (DRF67_04710, A0A3D9B6T2)
  (S)-dihydroorotate + a quinone = orotate + a quinol [RHEA:30187]

Sub-pathway: UMP from orotate
Step 1 of 2: orotate phosphoribosyltransferase (EC 2.4.2.10). Genes: pyrE (DRF67_08870, A0A3D9B2W9)
  orotidine 5'-phosphate + diphosphate = orotate + 5-phospho-alpha-D-ribose 1-diphosphate [RHEA:10380]
